MapMan bin: Protein modification > lipidation > Cys-linked prenylation > type-I protein prenyltransferase heterodimer > subunit alpha
Species: Salvia bowleyana
Database: MapMan bin assignment (PLAZA 5.0)
Identifier: 18.3.2.1.1
Parent bin: Protein modification > lipidation > Cys-linked prenylation > type-I protein prenyltransferase heterodimer

Genes assigned to this bin (1):
- SalBow3G4461
